A KEGG organism pathway
Organism: Pseudomonas mucidolens (Prokaryotes > Bacteria > other Gammaproteobacteria > Pseudomonas)
Projected from a reference pathway through KEGG orthologs, so not all of it need apply to this organism.

[Genes]
* mutS_2 (NCTC8068_04209): DNA mismatch repair protein MutS [K03555]
* mutL (NCTC8068_00518): DNA mismatch repair protein MutL [K03572]
* uvrD (NCTC8068_05382): DNA helicase II [K03657; EC 5.6.2.4]
* sbcB (NCTC8068_04112): exodeoxyribonuclease I [K01141; EC 3.1.11.1]
* xseA (NCTC8068_01073): exodeoxyribonuclease VII, large subunit [K03601; EC 3.1.11.6]
* xseB (NCTC8068_04714): exodeoxyribonuclease VII small subunit [K03602; EC 3.1.11.6]
* recJ (NCTC8068_01129): single-stranded-DNA-specific exonuclease [K07462; EC 3.1.-.-]
* ssb_1 (NCTC8068_04758): single-strand DNA-binding protein [K03111]
* dnaE (NCTC8068_01198): DNA polymerase III subunit alpha [K02337; EC 2.7.7.7]
* dnaN (NCTC8068_00002): DNA polymerase III subunit beta [K02338; EC 2.7.7.7]
* dnaX (NCTC8068_01630): DNA polymerase III subunits gamma and tau [K02343; EC 2.7.7.7]
* holA (NCTC8068_04633): DNA polymerase III subunit delta [K02340; EC 2.7.7.7]
* holB (NCTC8068_01466): DNA polymerase III subunit delta' [K02341; EC 2.7.7.7]
* dnaQ (NCTC8068_02693): DNA polymerase III subunit epsilon [K02342; EC 2.7.7.7]
* polC_1 (NCTC8068_03910): DNA polymerase III subunit epsilon [K02342; EC 2.7.7.7]
* polC_2 (NCTC8068_04600): exonuclease family protein [K02342; EC 2.7.7.7]
* polC_3 (NCTC8068_04926): putative DNA poymerase [K02342; EC 2.7.7.7]
* holC (NCTC8068_04294): DNA polymerase III subunit chi [K02339; EC 2.7.7.7]
* ligA (NCTC8068_01621): NAD-dependent DNA ligase [K01972; EC 6.5.1.2]
* ligB (NCTC8068_05004): NAD-dependent DNA ligase LigB [K01972; EC 6.5.1.2]

This pathway is Mismatch repair - Pseudomonas mucidolens.
KEGG pathway pmud03430
Class: Genetic Information Processing > Replication and repair
